Myo-inositol degradation into D-glucuronate in Neodiprion lecontei

Class: Polyol metabolism. Proteins placed by automatic annotation (unreviewed entries).

Sub-pathway: D-glucuronate from myo-inositol
Step 1 of 1: inositol oxygenase (EC 1.13.99.1). Genes: LOC107227847 (A0A6J0CEW9)
  myo-inositol + O2 = D-glucuronate + H2O + H(+) [RHEA:23696]
